ATP-dependent chromatin remodeling - Dermatophagoides pteronyssinus (European house dust mite)
KEGG pathway dpte03082
Organism: Dermatophagoides pteronyssinus (European house dust mite) (Eukaryotes > Animals > other Arthropods > Chelicerates)
Genes are placed on KEGG's reference pathway by orthology. The organism may not use every step.
Class: Genetic Information Processing > Chromosome

Genes
* Iswi (113791495): chromatin-remodeling complex ATPase chain Iswi-like [K11654; EC 5.6.2.-]
* Acf (113793577): bromodomain adjacent to zinc finger domain protein 1A-like [K11655]
* Chrac-16 (113793776): chromatin accessibility complex protein 1-like [K11656]
* 113793634: DNA polymerase epsilon subunit 3-like [K02326; EC 2.7.7.7]
* 113793915: uncharacterized protein PFB0145c-like [K11657]
* 113795106: histone-binding protein RBBP4-A-like [K10752]
* Caf1-55 (113797065): histone-binding protein RBBP4-like isoform X1 [K10752]
* 113797265: anaphase-promoting complex subunit cdh1-like [K23406]
* Nurf-38 (113790676): inorganic pyrophosphatase-like isoform X1 [K11726; EC 3.6.1.1]
* 113795548: chromodomain-helicase-DNA-binding protein 4-like isoform X1 [K11643; EC 5.6.2.-]
* 113797855: chromodomain-helicase-DNA-binding protein Mi-2 homolog [K11643; EC 5.6.2.-]
* HDAC1 (113794319): histone deacetylase 1-like [K06067; EC 3.5.1.98]
* MBD-like (113799273): methyl-CpG-binding domain protein 2-like [K11590]
* 113788953: metastasis-associated protein MTA3-like [K11660]
* 113793738: GATA zinc finger domain-containing protein 7-like [K23194]
* brm (113796042): probable global transcription activator SNF2L2 [K11647; EC 5.6.2.-]
* Snr1 (113795721): SWI/SNF-related matrix-associated actin-dependent regulator of chromatin subfamily B member 1-like [K11648]
* mor (113799556): SWI/SNF complex subunit SMARCC1-like [K11649]
* Bap60 (113789335): brahma-associated protein of 60 kDa-like [K11650]
* 113798912: SWI/SNF-related matrix-associated actin-dependent regulator of chromatin subfamily E member 1-like [K11651]
* 113797970: LOW QUALITY PROTEIN: actin-4-like [K05692]
* 113799866: actin, cytoplasmic A3a [K05692]
* Bap55 (113794919): actin-like protein 6A [K11652]
* 113797379: actin-like protein 6B [K11652]
* 113794650: B-cell CLL/lymphoma 7 protein family member A-like [K25605]
* 113798813: trithorax group protein osa-like isoform X1 [K11653]
* d4 (113788969): zinc finger protein ubi-d4-like [K13196]
* Bap170 (113798053): uncharacterized protein LOC113798053 [K11765]
* polybromo (113790924): protein polybromo-1-like [K11757]
* 113794244: probable serine/threonine-protein kinase DDB_G0282963 [K11723]
* Rcd5 (113792200): microspherule protein 1-like [K11674]
* Uch-L5 (113790445): ubiquitin carboxyl-terminal hydrolase isozyme L5-like [K05610; EC 3.4.19.12]
* 113788332: ruvB-like protein 1 [K04499; EC 5.6.2.4]
* pont (113793936): ruvB-like 1 [K04499; EC 5.6.2.4]
* 113799038: ruvB-like helicase 1 [K04499; EC 5.6.2.4]
* rept (113794820): ruvB-like 2 [K11338; EC 5.6.2.3]
* 113796180: ruvB-like helicase 2 [K11338; EC 5.6.2.3]
* 113799069: ruvB-like helicase 2 [K11338; EC 5.6.2.3]
* 113799212: zinc finger and SCAN domain-containing protein 4-like [K09201]
* 113790613: helicase domino-like [K11661; EC 5.6.2.-]
* DMAP1 (113793047): DNA methyltransferase 1-associated protein 1-like [K11324]
* 113796919: YEATS domain-containing protein 4-like [K11341]
* YL-1 (113791487): vacuolar protein sorting-associated protein 72 homolog [K11664]
* 113789943: histone H2A-like [K11251]
* 113793504: histone H2A-like [K11251]
* His2Av (113793857): histone H2A.V [K11251]
* 113798448: histone H2A isoform X1 [K11251]
* 113791423: actin-related protein 6-like [K11662]
* 113794325: zinc finger HIT domain-containing protein 1-like [K11663]
* Nipped-A (113795611): transformation/transcription domain-associated protein-like [K08874]
* 113790441: mortality factor 4-like protein 1 [K11339]
* 113795049: putative protein TPRXL [K11343]
* 113789302: myb-like protein X [K11321]
* 113792646: inhibitor of growth protein 3-like [K11319]
* Eaf6 (113789400): chromatin modification-related protein MEAF6-like [K11344]
* Tip60 (113791628): histone acetyltransferase Tip60-like [K11304; EC 2.3.1.48]
